One subsystem of Path2Models BMID000000140689, a genome-scale metabolic model of Uncultured termite group 1 bacterium phylotype Rs-D17: 2 reactions and 3 genes.
The model assigns no subsystems; reactions are grouped by the KEGG pathway of their KEGG reaction, so a group may be only a fragment of its pathway. Arrows are two-way because the pipeline did not curate directions.

1. alpha-D-Glucose 6-phosphate ketol-isomerase, EC 5.3.1.9
   beta-D-fructofuranose 6-phosphate(2-) <-> alpha-D-glucose 6-phosphate(2-)  (intracellular)
   Genes: TGRD_418 or MetaCyc_GJAD_447_MONOMER
   KEGG R02740

2. 1,4-(1,3;1,4)-beta-D-Glucan 4-glucanohydrolase, EC 3.2.1.4, 3.2.1.91
   H2O + Cellulose <-> cellobiose + Cellulose  (intracellular)
   Genes: TGRD_345
   KEGG R02886

Subsystem: Starch and sucrose metabolism